Pathway: Pentose phosphate pathway - Staphylothermus marinus
KEGG pathway smr00030
Organism: Staphylothermus marinus (Prokaryotes > Archaea > Thermoproteota > Staphylothermus)
Genes are placed on KEGG's reference pathway by orthology. The organism may not use every step.
Class: Metabolism > Carbohydrate metabolism

The pentose phosphate pathway is a process of glucose turnover that produces NADPH as reducing equivalents and pentoses as essential parts of nucleotides. There are two different phases in the pathway. One is irreversible oxidative phase in which glucose-6P is converted to ribulose-5P by oxidative decarboxylation, and NADPH is generated. The other is reversible non-oxidative phase in which phosphorylated sugars are interconverted to generate xylulose-5P, ribulose-5P, and ribose-5P. Phosphoribosyl pyrophosphate (PRPP) formed from ribose-5P is an activated compound used in the biosynthesis of histidine and purine/pyrimidine nucleotides. This pathway map also shows the Entner-Doudoroff pathway where 6-P-gluconate is dehydrated and then cleaved into pyruvate and glyceraldehyde-3P.

Pentose phosphate pathway, archaea, fructose-6P => ribose-5P (module M00580, complete in this genome):
(1) D-Fructose 6-phosphate <=> D-arabino-Hex-3-ulose 6-phosphate. D-arabino-Hex-3-ulose 6-phosphate <=> D-Fructose 6-phosphate (R05339, EC 5.3.1.27). Catalysed by 6-phospho-3-hexuloisomerase: Smar_0385.
(2) D-arabino-Hex-3-ulose 6-phosphate <=> D-Ribulose 5-phosphate. D-Ribulose 5-phosphate + Formaldehyde <=> D-arabino-Hex-3-ulose 6-phosphate (R05338, EC 4.1.2.43). Catalysed by 3-hexulose-6-phosphate synthase: Smar_0492.
(3) D-Ribulose 5-phosphate <=> D-Ribose 5-phosphate. D-Ribose 5-phosphate <=> D-Ribulose 5-phosphate (R01056, EC 5.3.1.6). Catalysed by ribose 5-phosphate isomerase A: Smar_0990.

Further reactions:
- D-Fructose 6-phosphate <=> alpha-D-Glucose 6-phosphate. alpha-D-Glucose 6-phosphate <=> D-Fructose 6-phosphate (R13199, EC 5.3.1.9). Catalysed by glucose/mannose-6-phosphate isomerase: Smar_1156.
- alpha-D-Glucose 6-phosphate <=> beta-D-Glucose 6-phosphate (R02739, EC 5.3.1.9). Catalysed by glucose/mannose-6-phosphate isomerase: Smar_1156.
- D-Fructose 1,6-bisphosphate <=> D-Glyceraldehyde 3-phosphate. D-Fructose 1,6-bisphosphate <=> Glycerone phosphate + D-Glyceraldehyde 3-phosphate (R01068, EC 4.1.2.13). Catalysed by fructose 1,6-bisphosphate aldolase/phosphatase: Smar_0902; fructose-bisphosphate aldolase, class I: Smar_1596.
- D-Ribose 5-phosphate <=> 5-Phospho-alpha-D-ribose 1-diphosphate. ATP + D-Ribose 5-phosphate <=> AMP + 5-Phospho-alpha-D-ribose 1-diphosphate (R01049, EC 2.7.6.1). Catalysed by ribose-phosphate pyrophosphokinase: Smar_1238.
- D-Glyceraldehyde => D-Glycerate. D-Glyceraldehyde + H2O + Oxidized ferredoxin <=> D-Glycerate + H+ + Reduced ferredoxin (R08571, EC 1.2.7.5). Catalysed by aldehyde:ferredoxin oxidoreductase: Smar_0668, Smar_1199.
- D-Glyceraldehyde 3-phosphate => 3-Phospho-D-glycerate. D-Glyceraldehyde 3-phosphate + NADP+ + H2O <=> 3-Phospho-D-glycerate + NADPH + H+ (R01058, EC 1.2.1.90). Catalysed by glyceraldehyde-3-phosphate dehydrogenase [NAD(P)+]: Smar_0084.
- D-Glyceraldehyde 3-phosphate => 3-Phospho-D-glycerate. D-Glyceraldehyde 3-phosphate + NAD+ + H2O <=> 3-Phospho-D-glycerate + NADH + H+ (R10860, EC 1.2.1.90). Catalysed by glyceraldehyde-3-phosphate dehydrogenase [NAD(P)+]: Smar_0084.
- D-Fructose 1,6-bisphosphate => D-Fructose 6-phosphate. D-Fructose 1,6-bisphosphate + H2O <=> D-Fructose 6-phosphate + Orthophosphate (R00762, EC 3.1.3.11). Catalysed by fructose 1,6-bisphosphate aldolase/phosphatase: Smar_0902.
- alpha-D-Glucose 6-phosphate <=> beta-D-Fructose 6-phosphate (R02740, EC 5.3.1.9). Catalysed by glucose/mannose-6-phosphate isomerase: Smar_1156.
- D-Glycerate => 2-Phospho-D-glycerate. D-Glycerate + ATP <=> 2-Phospho-D-glycerate + ADP (R08572, EC 2.7.1.165). Catalysed by glycerate 2-kinase: Smar_0737.
- alpha-D-Ribose 1-phosphate <=> D-Ribose 5-phosphate (R01057, EC 5.4.2.2, 5.4.2.7). Catalysed by phosphomannomutase / phosphoglucomutase: Smar_1286; phosphopentomutase: Smar_1455.
- 2-Deoxy-D-ribose 1-phosphate <=> 2-Deoxy-D-ribose 5-phosphate (R02749, EC 5.4.2.7). Catalysed by phosphopentomutase: Smar_1455.
- 2-Deoxy-D-ribose 5-phosphate <=> D-Glyceraldehyde 3-phosphate. 2-Deoxy-D-ribose 5-phosphate <=> D-Glyceraldehyde 3-phosphate + Acetaldehyde (R01066, EC 4.1.2.4). Catalysed by deoxyribose-phosphate aldolase: Smar_0331.
- D-Ribose 1,5-bisphosphate <=> D-Ribulose 1,5-bisphosphate (R10555, EC 5.3.1.29). Catalysed by ribose 1,5-bisphosphate isomerase: Smar_1357.
- alpha-D-Ribose 1-phosphate => D-Ribose 1,5-bisphosphate. alpha-D-Ribose 1-phosphate + ATP <=> D-Ribose 1,5-bisphosphate + ADP (R13089, EC 2.7.1.239). Catalysed by alpha-D-ribose-1-phosphate 5-kinase (ATP): Smar_0007.

Modules complete in this genome:
- PRPP biosynthesis, ribose-5P => PRPP (M00005)
- Pentose phosphate pathway, archaea, fructose-6P => ribose-5P (M00580)
- Pentose bisphosphate pathway (nucleoside degradation), archaea, nucleoside/NMP => 3-PGA/glycerone phosphate (M00968)
